Organism: Marchantia polymorpha
Source: MapMan bin assignment (MapMan store resource 538)

Genes assigned to this bin (3):
- mapoly0085s0094
- mapoly0014s0209
- mapoly0016s0095

MapMan bin: Enzyme classification > EC_5 isomerases > EC_5.4 intramolecular transferase
Identifier: 50.5.4
Parent bin: Enzyme classification > EC_5 isomerases
